# Arabinogalactan biosynthesis - Mycobacterium - Bifidobacterium animalis subsp. lactis Bl-04
KEGG pathway blc00572
Organism: Bifidobacterium animalis subsp. lactis Bl-04 (Prokaryotes > Bacteria > Actinomycetota > Bifidobacterium)
Genes are placed on KEGG's reference pathway by orthology. The organism may not use every step.
Class: Metabolism > Glycan biosynthesis and metabolism

Just like lipoarabinomannan (map00571), arabinogalactan (AG) is a major heteropolysaccharide found on the mycobacterium cell wall. AG consists of a linear galactan chain of galactofuranosyl (Galf) residues covalently connected to peptidoglycan (PG), with branches of three similar arabinan chains comprising arabinofuranosyl (Araf) residues. The non-reducing ends of arabinans are often covalently attached to the long fatty acids of mycolic acids. Thus, the covalently linked network of PG and mycolylated AG, termed the mycolyl-arabinogalactan-peptidoglycan (mAGP) complex, forms an exceptionally robust cell wall and provides a permeability barrier to antibiotics.

## Galactofuranan biosynthesis, decaprenyl phosphate + UDP-GlcNAc (+ dTDP-Rha/UDP-Galf) => GL-5 (module M00888, partly present)
(1) Decaprenol phosphate + UDP-N-acetyl-D-glucosamine => GlcNAc-pyrophosphoryldecaprenol. UDP-N-acetyl-D-glucosamine + Decaprenol phosphate <=> UMP + GlcNAc-pyrophosphoryldecaprenol (R12075, EC 2.7.8.35). Catalysed by UDP-GlcNAc:undecaprenyl-phosphate/decaprenyl-phosphate GlcNAc-1-phosphate transferase: Balac_0527.
(2) GlcNAc-pyrophosphoryldecaprenol + dTDP-L-rhamnose => Rhamnosyl-N-acetyl-glucosaminyl-decaprenyl diphosphate. Reaction R12077. No gene is listed for this step.
(3) Rhamnosyl-N-acetyl-glucosaminyl-decaprenyl diphosphate + UDP-alpha-D-galactofuranose => Glycolipid 3. UDP-alpha-D-galactofuranose + Rhamnosyl-N-acetyl-glucosaminyl-decaprenyl diphosphate <=> UDP + Glycolipid 3 (R12078, EC 2.4.1.287). Catalysed by rhamnopyranosyl-N-acetylglucosaminyl-diphospho-decaprenol beta-1,3/1,4-galactofuranosyltransferase: Balac_1511.
(4) Glycolipid 3 => Glycolipid 4. UDP-alpha-D-galactofuranose + Glycolipid 3 <=> UDP + Glycolipid 4 (R12079, EC 2.4.1.287). Catalysed by rhamnopyranosyl-N-acetylglucosaminyl-diphospho-decaprenol beta-1,3/1,4-galactofuranosyltransferase: Balac_1511.
(5) Glycolipid 4 => Glycolipid 5. UDP-alpha-D-galactofuranose + Glycolipid 4 <=> UDP + Glycolipid 5 (R12080, EC 2.4.1.288). Catalysed by galactofuranosylgalactofuranosylrhamnosyl-N-acetylglucosaminyl-diphospho-decaprenol beta-1,5/1,6-galactofuranosyltransferase: Balac_1515.

## Compounds on the reference map, across all species
Arabinogalactan; Decaprenol phosphate; dTDP-L-rhamnose; Crosslinked peptidoglycan; AGP; Mycobacterial trehalose monomycolate; Trehalose monomycolate; mAGP; UDP-N-acetyl-D-glucosamine; GlcNAc-pyrophosphoryldecaprenol; Rhamnosyl-N-acetyl-glucosaminyl-decaprenyl diphosphate; Glycolipid 3; Glycolipid 4; Glycolipid 5; C50-P-P-GlcNAc-Rha-linked galactan polymer; (Araf)1 (Galf)12 (GlcNAc)1 (LRha)1 (PP-C50)1; UDP-alpha-D-galactofuranose

## Related pathways
- Mycolic acid biosynthesis; Amino sugar and nucleotide sugar metabolism; Polyketide sugar unit biosynthesis; Peptidoglycan biosynthesis
